# Lipid metabolism > galactolipid and sulfolipid biosynthesis > UDP-sulfoquinovose synthase

Organism: Setaria italica
Source: MapMan bin assignment (PLAZA 5.0)

Genes assigned to this bin (1):
- Seita.3G259100

Identifier: 5.3.6
Parent bin: Lipid metabolism > galactolipid and sulfolipid biosynthesis
